Organism: Utricularia gibba
Source: MapMan bin assignment (PLAZA 5.0)

Genes assigned to this bin (2):
- unitig_52.g17600
- unitig_62.g23438

MapMan bin: Amino acid metabolism > biosynthesis > shikimate family > phenylalanine and tyrosine > chorismate mutase
Identifier: 4.1.5.2.1
Parent bin: Amino acid metabolism > biosynthesis > shikimate family > phenylalanine and tyrosine
